# Nicotinate and nicotinamide metabolism - Bradyrhizobium zaerense LLZ17
KEGG pathway bral00760
Organism: Bradyrhizobium zaerense LLZ17
Derived from the reference map by orthology, which does not show that the pathway is active here.
Only part of this genome's gene assignments is listed here.
Class: Metabolism > Metabolism of cofactors and vitamins

Reactions
* Nicotinate D-ribonucleotide <=> Nicotinate. Nicotinate D-ribonucleotide + Diphosphate + ADP + Orthophosphate <=> Nicotinate + 5-Phospho-alpha-D-ribose 1-diphosphate + ATP + H2O + H+ (R01724, EC 6.3.4.21). Catalysed by nicotinate phosphoribosyltransferase: pncB (AB8Z38_16115).
* Nicotinate D-ribonucleotide => Nicotinate D-ribonucleoside. Nicotinate D-ribonucleotide + H2O <=> Nicotinate D-ribonucleoside + Orthophosphate (R03346, EC 3.1.3.5). Catalysed by 5'/3'-nucleotidase: surE (AB8Z38_05730).
* Deamino-NAD+ => Nicotinate D-ribonucleotide. Deamino-NAD+ + H2O <=> AMP + Nicotinate D-ribonucleotide (R03004, EC 3.6.1.22, 3.6.1.9). Catalysed by NAD+ diphosphatase: nudC (AB8Z38_20440); nucleoside triphosphate diphosphatase: mazG (AB8Z38_06125).
* Nicotinamide => Nicotinate. Nicotinamide + H2O <=> Nicotinate + Ammonia (R01268, EC 3.5.1.19). Catalysed by nicotinamidase/pyrazinamidase: pncA (AB8Z38_06385), pncA (AB8Z38_23750).
* NAD+ => Nicotinamide D-ribonucleotide. NAD+ + H2O <=> AMP + Nicotinamide D-ribonucleotide (R00103, EC 3.6.1.22, 3.6.1.9). Catalysed by NAD+ diphosphatase: nudC; nucleoside triphosphate diphosphatase: mazG.
* Nicotinamide D-ribonucleotide => Nicotinamide-beta-riboside. Nicotinamide D-ribonucleotide + H2O <=> Nicotinamide-beta-riboside + Orthophosphate (R02323, EC 3.1.3.5). Catalysed by 5'/3'-nucleotidase: surE.
